Clusters of the STRING functional association network
Organism: Saccharolobus solfataricus P2
Each line gives the genes, then the name.

moaB, moaA, moaC, moeA-2, moaE -> Prosthetic group metabolic process
ppsA-2, fdhD, SSO_RS13710, fdhF-2, SSO_RS13720, SSO_RS13725 -> Mixed, incl. Molybdopterin cofactor binding, and Phosphoenolpyruvate synthase
SSO_RS01825, SSO_RS05080, SSO_RS05085, SSO_RS05100, SSO_RS05105, SSO_RS05110 -> Mixed, incl. Signal, and TatD related DNase
SSO_RS07635, SSO_RS07640, nrfD, SSO_RS07650, SSO_RS07655, SSO_RS07660, SSO_RS07665, SSO_RS07670, SSO_RS13375, SSO_RS13405, acpA, SSO_RS13550, SSO_RS13555, SSO_RS13560, SSO_RS13565, SSO_RS13570, SSO_RS13575, SSO_RS13590, SSO_RS13595, SSO3191 -> Mixed, incl. 4Fe-4S ferredoxin-type, iron-sulphur binding domain, and NrfD family
SSO_RS07635, SSO_RS07640, nrfD, SSO_RS07650, SSO_RS07655, SSO_RS07660, SSO_RS07665, SSO_RS07670, SSO_RS13375, SSO_RS13405, SSO3191 -> Mixed, incl. Positive regulation of RNA biosynthetic process, and 4Fe-4S dicluster domain
SSO_RS07635, SSO_RS07640, nrfD, SSO_RS07650, SSO_RS07655 -> 4Fe-4S dicluster domain, and NrfD family
SSO_RS13550, SSO_RS13555, SSO_RS13560, SSO_RS13565, SSO_RS13570, SSO_RS13575 -> Mixed, incl. TorD-like superfamily, and Protein of unknown function DUF2299
SSO_RS01055, SSO_RS01060, SSO_RS01065, SSO_RS01840, sun-1, SSO_RS01850, nirJ-like, cedE, SSO_RS17340, adkA, SSO_RS03615, SSO_RS03620, SSO_RS03625 -> Mostly uncharacterized, incl. FMN-binding split barrel, and Adenylate kinase activity
SSO_RS01055, SSO_RS01060, SSO_RS01065, SSO_RS01840, sun-1, SSO_RS01850, nirJ-like -> Mixed, incl. 4Fe-4S single cluster domain, and Trimeric LpxA-like superfamily
cedE, SSO_RS17340, adkA, SSO_RS03615, SSO_RS03620 -> Mixed, incl. FMN-binding split barrel, and Adenylate kinase activity
pmM, SSO_RS01885, SSO_RS01925, SSO_RS02250, SSO_RS03395, SSO_RS03400, spn, SSO_RS04000, SSO_RS04115, galE-2-2, ugd, SSO_RS04135, SSO_RS04150, SSO_RS04155, SSO_RS04160, SSO_RS17370, SSO_RS17375, SSO_RS04180, SSO_RS04185, SSO_RS04195, rfbB-1, SSO_RS04215, rfbD-1, rfbC-1, SSO_RS04240, SSO_RS04245, SSO_RS06320, SSO_RS15770, SSO_RS07855, SSO_RS07860, SSO_RS07865, SSO_RS07880, SSO_RS07890, rfbB-2, SSO_RS08585, rfbB-3, SSO_RS08595, rfbD-2, SSO_RS08615, rfbC-2, rfbD-3, SSO_RS12045, SSO_RS13350, SSO_RS14080, SSO_RS14085, SSO_RS14090, SSO_RS14485, SSO_RS14490, SSO_RS15610, SSO_RS15615, SSO3227, SSO3228, SSO_RS15630, htpX-2 -> Mixed, incl. Glycosyl transferase, family 1, and Nucleotide-sugar metabolic process
pmM, SSO_RS01885, SSO_RS01925, SSO_RS02250, SSO_RS03395, SSO_RS03400, spn, SSO_RS04000, SSO_RS04115, galE-2-2, ugd, SSO_RS04135, SSO_RS17370, SSO_RS17375, SSO_RS04180, SSO_RS04185, SSO_RS04195, rfbB-1, SSO_RS04215, rfbD-1, rfbC-1, SSO_RS04240, SSO_RS04245, SSO_RS06320, SSO_RS15770, SSO_RS07855, SSO_RS07860, SSO_RS07865, SSO_RS07880, SSO_RS07890, rfbB-2, SSO_RS08585, rfbB-3, SSO_RS08595, rfbD-2, SSO_RS08615, rfbC-2, rfbD-3, SSO_RS12045, SSO_RS13350, SSO_RS14080, SSO_RS14085, SSO_RS14090, SSO_RS15610, SSO_RS15615, SSO3227, SSO3228, SSO_RS15630, htpX-2 -> Mixed, incl. Nucleotide-sugar metabolic process, and Glycosyl transferases group 1
pmM, SSO_RS01885, SSO_RS01925, SSO_RS02250, SSO_RS03395, SSO_RS03400, spn, SSO_RS04000, SSO_RS04115, galE-2-2, ugd, SSO_RS04135, SSO_RS17370, SSO_RS17375, SSO_RS04180, SSO_RS04185, SSO_RS04195, rfbB-1, SSO_RS04215, rfbD-1, rfbC-1, SSO_RS04240, SSO_RS04245, SSO_RS06320, SSO_RS15770, SSO_RS07855, SSO_RS07860, SSO_RS07865, SSO_RS07880, SSO_RS07890, rfbB-2, SSO_RS08585, rfbB-3, SSO_RS08595, rfbD-2, SSO_RS08615, rfbC-2, rfbD-3, SSO_RS12045, SSO_RS13350, SSO_RS14080, SSO_RS14085, SSO_RS14090 -> Mixed, incl. Nucleotide-sugar metabolic process, and Glycosyl transferases group 1
pmM, SSO_RS01885, SSO_RS01925, SSO_RS03395, SSO_RS03400, spn, SSO_RS04000, galE-2-2, ugd, SSO_RS04135, SSO_RS17370, SSO_RS17375, SSO_RS04180, SSO_RS04185, SSO_RS04195, rfbB-1, SSO_RS04215, rfbD-1, rfbC-1, SSO_RS04240, SSO_RS04245, SSO_RS06320, SSO_RS15770, SSO_RS07855, SSO_RS07860, SSO_RS07865, SSO_RS07880, SSO_RS07890, rfbB-2, SSO_RS08585, rfbB-3, SSO_RS08595, rfbD-2, SSO_RS08615, rfbC-2, rfbD-3, SSO_RS12045, SSO_RS13350 -> Mixed, incl. Nucleotide-sugar metabolic process, and S-layer organization
pmM, SSO_RS01885, SSO_RS01925, SSO_RS03395, SSO_RS03400, spn, SSO_RS04000, galE-2-2, ugd, SSO_RS04135, rfbB-1, SSO_RS04215, rfbD-1, rfbC-1, SSO_RS04240, SSO_RS04245, SSO_RS06320, SSO_RS15770, SSO_RS07855, SSO_RS07860, SSO_RS07865, SSO_RS07880, SSO_RS07890, rfbB-2, SSO_RS08585, rfbB-3, SSO_RS08595, rfbD-2, SSO_RS08615, rfbC-2, rfbD-3, SSO_RS12045, SSO_RS13350 -> Mixed, incl. Nucleotide-sugar metabolic process, and S-layer organization
pmM, SSO_RS01885, SSO_RS01925, spn, SSO_RS04000, galE-2-2, ugd, SSO_RS04135, rfbB-1, SSO_RS04215, rfbD-1, rfbC-1, SSO_RS15770, SSO_RS07855, SSO_RS07860, SSO_RS07865, SSO_RS07880, SSO_RS07890, rfbB-2, SSO_RS08585, rfbB-3, SSO_RS08595, rfbD-2, SSO_RS08615, rfbC-2, rfbD-3, SSO_RS12045, SSO_RS13350 -> Mixed, incl. Nucleotide-sugar metabolic process, and S-layer organization
pmM, SSO_RS01885, spn, galE-2-2, ugd, SSO_RS04135, rfbB-1, SSO_RS04215, rfbD-1, rfbC-1, SSO_RS07855, SSO_RS07860, SSO_RS07865, SSO_RS07880, rfbB-2, SSO_RS08585, rfbB-3, SSO_RS08595, rfbD-2, SSO_RS08615, rfbC-2, rfbD-3, SSO_RS12045 -> Nucleotide-sugar metabolic process, and S-layer organization
pmM, SSO_RS01885, spn, rfbB-1, SSO_RS04215, rfbD-1, rfbC-1, SSO_RS07880, rfbB-2, rfbB-3, SSO_RS08595, rfbD-2, rfbC-2, rfbD-3 -> Polyketide sugar unit biosynthesis, and Nucleotide-sugar metabolic process
pmM, SSO_RS01885, spn, rfbB-3, SSO_RS08595 -> Acarbose and validamycin biosynthesis
rfbB-1, SSO_RS04215, rfbD-1, rfbC-1, SSO_RS07880 -> Mixed, incl. dTDP-glucose 4,6-dehydratase, and dTDP-rhamnose metabolic process
SSO_RS07855, SSO_RS07860, SSO_RS07865, SSO_RS08585, SSO_RS08615 -> Glycosyltransferase subfamily 4-like, N-terminal domain, and Polysaccharide biosynthesis protein
SSO_RS17370, SSO_RS17375, SSO_RS04180, SSO_RS04185, SSO_RS04195 -> Mixed, incl. Glycosyl transferases group 1, and Glycosyltransferase 2-like
SSO_RS15610, SSO_RS15615, SSO3227, SSO3228, SSO_RS15630, htpX-2 -> Mixed, incl. Peptidase M48, protease HtpX, putative, and Amino acid permease/ SLC12A domain
SSO_RS04900, SSO_RS04905, SSO_RS04910, SSO_RS04915, SSO_RS04920, SSO_RS04925, SSO_RS04930, treX-like, SSO_RS04940, SSO_RS04945, treZ, treX, treY, glgP, SSO_RS12660, SSO_RS12665, SSO_RS12670, malA -> Mixed, incl. Starch and sucrose metabolism, and Six-hairpin glycosidase-like superfamily
SSO_RS04900, SSO_RS04905, SSO_RS04910, SSO_RS04915, SSO_RS04920, SSO_RS04925, SSO_RS04930, treX-like, treZ, treX, treY, glgP, malA -> Starch and sucrose metabolism, and Nucleotidyl transferase
SSO_RS04920, SSO_RS04925, SSO_RS04930, treX-like, malA -> Alpha-glucosidase activity, and Amylase activity
SSO_RS04915, treZ, treX, treY, glgP -> Alpha amylase, catalytic domain, and Glucan metabolic process
SSO_RS06625, SSO_RS06630, cpsA-1, SSO_RS06640, SSO_RS06645 -> Mixed, incl. Amidohydrolase, and Glucosyltransferase activity
SSO_RS00730, SSO_RS00735, entB-like1, fucA1, SSO_RS17655, SSO_RS06000, SSO_RS06155, garD, SSO_RS06165, SSO_RS06380, alkK-1, gapN-1, SSO_RS09265, SSO_RS09885, SSO_RS10300, celB, SSO_RS12925, SSO_RS13095, SSO_RS13100, SSO_RS13105, SSO_RS13110, SSO_RS14270, hpcE-3, SSO_RS14560, fabG-9, SSO_RS14585, SSO_RS14590, SSO_RS14595, SSO_RS14610, SSO_RS14620, SSO_RS14630, xylS, SSO_RS14695, SSO_RS14710, SSO_RS14725, gusB, SSO_RS14755, SSO_RS14790, SSO_RS14795, SSO_RS14805, fucA1-2, SSO_RS14845, aldhT, kdaD, SSO_RS15145, araD, SSO_RS15155, SSO_RS15190, SSO_RS15470, kdgK, eda, gad, SSO_RS15495 -> Mixed, incl. Carbohydrate catabolic process, and Gfo/Idh/MocA-like oxidoreductase, N-terminal
SSO_RS00730, SSO_RS00735, fucA1, SSO_RS17655, SSO_RS06000, SSO_RS06155, garD, SSO_RS06165, SSO_RS06380, alkK-1, gapN-1, SSO_RS09265, SSO_RS09885, SSO_RS10300, celB, SSO_RS12925, hpcE-3, SSO_RS14560, fabG-9, SSO_RS14585, SSO_RS14590, SSO_RS14595, SSO_RS14610, SSO_RS14620, SSO_RS14630, xylS, SSO_RS14695, SSO_RS14710, SSO_RS14725, gusB, SSO_RS14790, SSO_RS14795, SSO_RS14805, fucA1-2, SSO_RS14845, aldhT, kdaD, SSO_RS15145, araD, SSO_RS15155, SSO_RS15470, kdgK, eda, gad, SSO_RS15495 -> Mixed, incl. Carbohydrate catabolic process, and Gfo/Idh/MocA-like oxidoreductase, N-terminal
SSO_RS00730, SSO_RS00735, fucA1, SSO_RS06000, alkK-1, gapN-1, SSO_RS09265, SSO_RS09885, SSO_RS10300, celB, fabG-9, SSO_RS14585, SSO_RS14590, SSO_RS14595, SSO_RS14610, SSO_RS14620, SSO_RS14630, xylS, SSO_RS14695, SSO_RS14710, SSO_RS14725, gusB, SSO_RS14790, SSO_RS14795, SSO_RS14805, fucA1-2, SSO_RS14845 -> Mixed, incl. Gfo/Idh/MocA-like oxidoreductase, N-terminal, and Glycoside hydrolase superfamily
SSO_RS00730, SSO_RS00735, SSO_RS06000, alkK-1, gapN-1, SSO_RS09265, SSO_RS09885, SSO_RS14595, SSO_RS14610, SSO_RS14620, SSO_RS14630, SSO_RS14695, SSO_RS14725, SSO_RS14790, SSO_RS14795, SSO_RS14805 -> Mixed, incl. Gfo/Idh/MocA-like oxidoreductase, N-terminal, and Xylose isomerase-like TIM barrel
SSO_RS00730, SSO_RS00735, SSO_RS14595, SSO_RS14610, SSO_RS14620, SSO_RS14630, SSO_RS14695, SSO_RS14725, SSO_RS14790, SSO_RS14795, SSO_RS14805 -> Gfo/Idh/MocA-like oxidoreductase, N-terminal, and Xylose isomerase-like TIM barrel
SSO_RS14595, SSO_RS14620, SSO_RS14695, SSO_RS14790, SSO_RS14795 -> Gfo/Idh/MocA-like oxidoreductase, N-terminal, and Xylose isomerase-like TIM barrel
SSO_RS06000, alkK-1, gapN-1, SSO_RS09265, SSO_RS09885 -> Aldehyde dehydrogenase family, and AMP-dependent ligase, C-terminal
fabG-9, SSO_RS14585, SSO_RS14590, xylS, SSO_RS14710, gusB -> Glycoside hydrolase superfamily, and Glycoside hydrolase 38, N-terminal domain superfamily
SSO_RS17655, SSO_RS06155, garD, SSO_RS06165, SSO_RS06380, SSO_RS12925, hpcE-3, SSO_RS14560, aldhT, kdaD, SSO_RS15145, araD, SSO_RS15155, SSO_RS15470, kdgK, eda, gad, SSO_RS15495 -> Mixed, incl. Enolase C-terminal domain-like, and Carbohydrate metabolism
SSO_RS06155, garD, SSO_RS06165, SSO_RS12925, SSO_RS14560, SSO_RS15470, kdgK, eda, gad, SSO_RS15495 -> Mixed, incl. Enolase C-terminal domain-like, and Calcium channel activity
SSO_RS12925, SSO_RS14560, kdgK, eda, gad -> D-galactonate dehydratase DgoD-like, and Carbohydrate kinase PfkB
SSO_RS17655, SSO_RS06380, hpcE-3, aldhT, kdaD -> Pentose metabolic process, and L-rhamnonate dehydratase-like
